Cofactor and Prosthetic Group Biosynthesis in Mycobacterium genavense ATCC 51234
Subsystem of EMBL GEMs Mycobacterium genavense ATCC 51234, a genome-scale metabolic model of Mycobacterium genavense ATCC 51234. It holds 110 reactions and 88 genes.
The model file names no subsystems; reactions are grouped by the subsystem or pathway that their identifiers have in BiGG, VMH, KEGG or MetaCyc, so a group may be only a fragment of its pathway.

1. 4-amino-4-deoxychorismate synthase (ADCS), EC 2.6.1.85
   Chorismate + L-Glutamine -> 4-amino-4-deoxychorismate + L-Glutamate  (cytosol)
   Genes: WP_025738164.1 and WP_025738237.1

2. 4-aminobenzoate synthase (ADCL), EC 4.1.3.38
   4-amino-4-deoxychorismate -> 4-Aminobenzoate + H+ + Pyruvate  (cytosol)
   Genes: WP_025735925.1 or WP_036468594.1

3. Dihydropteroate synthase (DHPS2), EC 2.5.1.15
   4-Aminobenzoate + 6-hydroxymethyl-dihydropterin pyrophosphate -> Dihydropteroate + Diphosphate  (cytosol)
   Genes: WP_025736760.1 or WP_084298617.1

4. Dihydrofolate synthase (DHFS), EC 6.3.2.17
   ATP + Dihydropteroate + L-Glutamate -> ADP + 7,8-Dihydrofolate + H+ + Phosphate  (cytosol)
   Genes: WP_025737246.1

5. Dihydrofolate reductase (DHFR), EC 1.5.1.3
   7,8-Dihydrofolate + H+ + NADPH <-> NADP+ + 5,6,7,8-Tetrahydrofolate  (cytosol)
   Genes: WP_025736171.1

6. 1-deoxy-D-xylulose 5-phosphate synthase (DXPS), EC 2.2.1.7
   Glyceraldehyde 3-phosphate + H+ + Pyruvate -> CO2 + 1-deoxy-D-xylulose 5-phosphate  (cytosol)
   Genes: WP_025735521.1

7. 1-deoxy-D-xylulose reductoisomerase (DXPRIi), EC 1.1.1.267
   1-deoxy-D-xylulose 5-phosphate + H+ + NADPH -> 2-C-methyl-D-erythritol 4-phosphate + NADP+  (cytosol)
   Genes: WP_084298679.1

8. 2-C-methyl-D-erythritol 4-phosphate cytidylyltransferase (MEPCT), EC 2.7.7.60
   2-C-methyl-D-erythritol 4-phosphate + CTP + H+ -> 4-(cytidine 5'-diphospho)-2-C-methyl-D-erythritol + Diphosphate  (cytosol)
   Genes: WP_025736785.1

9. 4-(cytidine 5'-diphospho)-2-C-methyl-D-erythritol kinase (CDPMEK), EC 2.7.1.148
   4-(cytidine 5'-diphospho)-2-C-methyl-D-erythritol + ATP -> 2-phospho-4-(cytidine 5'-diphospho)-2-C-methyl-D-erythritol + ADP + H+  (cytosol)
   Genes: WP_036468720.1

10. 2-C-methyl-D-erythritol 2,4-cyclodiphosphate synthase (MECDPS), EC 4.6.1.12
   2-phospho-4-(cytidine 5'-diphospho)-2-C-methyl-D-erythritol -> 2-C-methyl-D-erythritol 2,4-cyclodiphosphate + CMP  (cytosol)
   Genes: WP_025736786.1

11. 2C-methyl-D-erythritol 2,4 cyclodiphosphate dehydratase (MECDPDH2)
   2-C-methyl-D-erythritol 2,4-cyclodiphosphate + NADH -> 1-hydroxy-2-methyl-2-(E)-butenyl 4-diphosphate + H2O + NAD+  (cytosol)
   Genes: WP_084298678.1

12. 1-hydroxy-2-methyl-2-(E)-butenyl 4-diphosphate reductase (dmpp) (DMPPS), EC 1.17.1.2
   H+ + 1-hydroxy-2-methyl-2-(E)-butenyl 4-diphosphate + NADH -> Dimethylallyl diphosphate + H2O + NAD+  (cytosol)
   Genes: WP_025736022.1 or WP_025737602.1

13. Dimethylallyltranstransferase (DMATT), EC 2.5.1.1
   Dimethylallyl diphosphate + Isopentenyl diphosphate -> Geranyl diphosphate + Diphosphate  (cytosol)
   Genes: WP_025735389.1

14. Geranyltranstransferase (GRTT), EC 2.5.1.10
   Geranyl diphosphate + Isopentenyl diphosphate -> Farnesyl diphosphate + Diphosphate  (cytosol)
   Genes: WP_025735389.1 or WP_025738413.1

15. Heme O synthase (HEMEOS), EC 2.5.1.-
   Farnesyl diphosphate + H2O + Protoheme -> Heme O + Diphosphate  (cytosol)

16. Octaprenyl pyrophosphate synthase (OCTDPS), EC 2.5.1.90
   Farnesyl diphosphate + 5 Isopentenyl diphosphate -> All-trans-Octaprenyl diphosphate + 5 Diphosphate  (cytosol)
   Genes: WP_036468645.1

17. 1,4-dihydroxy-2-naphthoate octaprenyltransferase (DHNAOT)
   1,4-Dihydroxy-2-naphthoate + All-trans-Octaprenyl diphosphate -> 2-Demethylmenaquinone 8 + CO2 + H+ + Diphosphate  (cytosol)
   Genes: WP_025738095.1

18. 1-hydroxy-2-methyl-2-(E)-butenyl 4-diphosphate reductase (ipdp) (IPDPS), EC 1.17.1.2
   H+ + 1-hydroxy-2-methyl-2-(E)-butenyl 4-diphosphate + NADH -> H2O + Isopentenyl diphosphate + NAD+  (cytosol)
   Genes: WP_025736022.1 or WP_025737602.1

19. Pyridoxine 5'-phosphate synthase (PDX5PS)
   1-deoxy-D-xylulose 5-phosphate + NAD+ + O-Phospho-4-hydroxy-L-threonine -> CO2 + H+ + 2 H2O + NADH + Pyridoxine 5'-phosphate + Phosphate  (cytosol)

20. Pyridoxine 5'-phosphate oxidase (PDX5POi), EC 1.4.3.5
   O2 + Pyridoxine 5'-phosphate -> Hydrogen peroxide + Pyridoxal 5'-phosphate  (cytosol)
   Genes: WP_036467888.1

21. D-alanine transaminase (ALATA_D2)
   D-Alanine + Pyridoxal 5'-phosphate -> Pyridoxamine 5'-phosphate + Pyruvate  (cytosol)

22. Hypothetical enyme (HYPOE), EC 3.1.3.74
   H2O + Pyridoxamine 5'-phosphate -> Phosphate + Pyridoxamine  (cytosol)

23. Pyridoxamine 5'-phosphate oxidase (PYAM5PO), EC 1.4.3.5
   H2O + O2 + Pyridoxamine 5'-phosphate -> Hydrogen peroxide + Ammonium + Pyridoxal 5'-phosphate  (cytosol)
   Genes: WP_036467888.1

24. Pyridoxal 5-phosphate phosphatase (PYDXPP), EC 3.1.3.74
   H2O + Pyridoxal 5'-phosphate -> Phosphate + Pyridoxal  (cytosol)
   Genes: WP_025737817.1

25. Pyridoxal kinase (PYDXK), EC 2.7.1.35
   ATP + Pyridoxal -> ADP + H+ + Pyridoxal 5'-phosphate  (cytosol)

26. Pyridoxine 5-phosphate phosphatase (PDXPP), EC 3.1.3.74
   H2O + Pyridoxine 5'-phosphate -> Phosphate + Pyridoxine  (cytosol)
   Genes: WP_025737817.1

27. Thiazole phosphate synthesis (THZPSN)
   ATP + L-Cysteine + 1-deoxy-D-xylulose 5-phosphate + L-Tyrosine -> 4-Methyl-5-(2-phosphoethyl)-thiazole + L-Alanine + AMP + CO2 + H+ + H2O + Diphosphate + 4-Hydroxy-benzyl alcohol  (cytosol)
   Genes: WP_025736965.1 or WP_025736967.1

28. Thiamine-phosphate diphosphorylase (TMPPP), EC 2.5.1.3
   2-Methyl-4-amino-5-hydroxymethylpyrimidine diphosphate + 4-Methyl-5-(2-phosphoethyl)-thiazole + H+ -> Diphosphate + Thiamin monophosphate  (cytosol)
   Genes: WP_025736964.1

29. Thiamine-phosphate kinase (TMPK), EC 2.7.4.16
   ATP + Thiamin monophosphate -> ADP + Thiamine diphosphate  (cytosol)
   Genes: WP_051465336.1

30. 2-oxoglutarate decarboxylase (OXGDC2), EC 4.1.1.71
   2-Oxoglutarate + H+ + Thiamine diphosphate -> CO2 + Succinate semialdehyde-thiamin diphosphate anion  (cytosol)
   Genes: WP_025738115.1

31. 2-succinyl-6-hydroxy-2,4-cyclohexadiene 1-carboxylate synthase (SHCHCS2)
   Isochorismate + Succinate semialdehyde-thiamin diphosphate anion -> 2-Succinyl-6-hydroxy-2,4-cyclohexadiene-1-carboxylate + Pyruvate + Thiamine diphosphate  (cytosol)
   Genes: WP_025738115.1

32. O-succinylbenzoate-CoA synthase (SUCBZS), EC 4.2.1.113
   2-Succinyl-6-hydroxy-2,4-cyclohexadiene-1-carboxylate -> H2O + O-Succinylbenzoate  (cytosol)
   Genes: WP_025738112.1

33. O-succinylbenzoate-CoA ligase (SUCBZL), EC 6.2.1.26
   ATP + CoA + O-Succinylbenzoate -> AMP + Diphosphate + O-Succinylbenzoyl-CoA  (cytosol)
   Genes: WP_025737358.1 or WP_084298833.1

34. Naphthoate synthase (NPHS), EC 4.1.3.36
   O-Succinylbenzoyl-CoA -> CoA + 1,4-Dihydroxy-2-naphthoate  (cytosol)
   Genes: WP_025734994.1 or WP_025738109.1

35. Thiamin pyrophosphatase (TDP), EC 3.6.1.15
   H2O + Thiamine diphosphate -> H+ + Phosphate + Thiamin monophosphate  (cytosol)
   Genes: WP_025737863.1

36. Acidphosphatase (THMDP), EC 3.1.3.2
   2 H2O + Thiamine diphosphate -> H+ + 2 Phosphate + Thiamin  (cytosol)

37. Gamma-glutamylcysteine synthetase (GLUCYS), EC 6.3.2.2
   ATP + L-Cysteine + L-Glutamate -> ADP + Gamma-L-Glutamyl-L-cysteine + H+ + Phosphate  (cytosol)
   Genes: WP_025736381.1

38. Glutathione synthetase (GTHS), EC 6.3.2.3
   ATP + Gamma-L-Glutamyl-L-cysteine + Glycine -> ADP + Reduced glutathione + H+ + Phosphate  (cytosol)

39. Glutathione oxidoreductase (GTHOr), EC 1.8.1.7
   Oxidized glutathione + H+ + NADPH <-> 2 Reduced glutathione + NADP+  (cytosol)
   Genes: WP_025735437.1

40. Glutamyl-tRNA synthetase (GLUTRS), EC 6.1.1.24
   ATP + L-Glutamate + TRNA (Glu) -> AMP + L-Glutamyl-tRNA(Glu) + Diphosphate  (cytosol)

41. Glutamyl-tRNA reductase (GLUTRR), EC 1.2.1.70
   L-Glutamyl-tRNA(Glu) + H+ + NADPH -> L-Glutamate 1-semialdehyde + NADP+ + TRNA (Glu)  (cytosol)
   Genes: WP_025738074.1

42. Glutamate-1-semialdehyde aminotransferase (G1SAT), EC 5.4.3.8
   L-Glutamate 1-semialdehyde <-> 5-Amino-4-oxopentanoate  (cytosol)
   Genes: WP_025738088.1

43. Porphobilinogen synthase (PPBNGS), EC 4.2.1.24
   2 5-Amino-4-oxopentanoate -> H+ + 2 H2O + Porphobilinogen  (cytosol)
   Genes: WP_084298831.1

44. Hydroxymethylbilane synthase (HMBS), EC 4.3.1.8
   H2O + 4 Porphobilinogen -> Hydroxymethylbilane + 4 Ammonium  (cytosol)
   Genes: WP_025738075.1

45. Uroporphyrinogen-III synthase (UPP3S), EC 4.2.1.75
   Hydroxymethylbilane -> H2O + Uroporphyrinogen III  (cytosol)
   Genes: WP_036468633.1

46. Uroporphyrinogen methyltransferase (UPP3MT), EC 2.1.1.107
   2 S-Adenosyl-L-methionine + Uroporphyrinogen III -> 2 S-Adenosyl-L-homocysteine + Dihydrosirohydrochlorin + H+  (cytosol)
   Genes: WP_025736220.1

47. Sirohydrochlorin dehydrogenase (NAD) (SHCHD2), EC 1.3.1.76
   Dihydrosirohydrochlorin + NAD+ -> H+ + NADH + Sirohydrochlorin  (cytosol)
   Genes: WP_025736220.1

48. Sirohydrochlorin ferrochelatase (SHCHF), EC 4.99.1.4
   Fe2+ + Sirohydrochlorin -> 3 H+ + Siroheme  (cytosol)
   Genes: WP_025736220.1

49. SHCHD3
   Dihydrosirohydrochlorin + NAD+ -> H+ + NADH + Sirohydrochlorin 2  (cytosol)
   Genes: WP_025736220.1

50. Uroporphyrinogen decarboxylase (uroporphyrinogen III) (UPPDC1), EC 4.1.1.37
   4 H+ + Uroporphyrinogen III -> 4 CO2 + Coproporphyrinogen III  (cytosol)
   Genes: WP_025735525.1

51. Coproporphyrinogen oxidase (O2 required) (CPPPGO), EC 1.3.3.3
   Coproporphyrinogen III + 2 H+ + O2 -> 2 CO2 + 2 H2O + Protoporphyrinogen IX  (cytosol)
   Genes: WP_025736049.1

52. Protoporphyrinogen oxidase (aerobic) (PPPGO), EC 1.3.3.4
   1.5 O2 + Protoporphyrinogen IX -> 3 H2O + Protoporphyrin  (cytosol)
   Genes: WP_025735526.1

53. Ferrochelatase (FCLT), EC 4.99.1.1
   Fe2+ + Protoporphyrin -> 2 H+ + Protoheme  (cytosol)
   Genes: WP_025735818.1

54. O-Phospho-4-hydroxy-L-threonine:2-oxoglutarate aminotransferase (OHPBAT), EC 2.6.1.52
   L-Glutamate + 2-Oxo-3-hydroxy-4-phosphobutanoate <-> 2-Oxoglutarate + O-Phospho-4-hydroxy-L-threonine  (cytosol)
   Genes: WP_084298711.1

55. 4-Hydroxy-L-threonine synthase (4HTHRS), EC 4.2.3.1
   H2O + O-Phospho-4-hydroxy-L-threonine -> 4-Hydroxy-L-threonine + Phosphate  (cytosol)
   Genes: WP_025735154.1

56. 4-Hydroxy-L-threonine kinase (4HTHRK), EC 2.7.1
   4-Hydroxy-L-threonine + ATP -> ADP + H+ + O-Phospho-4-hydroxy-L-threonine  (cytosol)

57. Aspartate 1-decarboxylase (ASP1DC), EC 4.1.1.15
   L-Aspartate + H+ -> Beta-Alanine + CO2  (cytosol)
   Genes: WP_025736767.1

58. Pantothenate synthase (PANTS), EC 6.3.2.1
   Beta-Alanine + ATP + (R)-Pantoate -> AMP + H+ + (R)-Pantothenate + Diphosphate  (cytosol)
   Genes: WP_025736766.1

59. Pantothenate kinase (PNTK), EC 2.7.1.33
   ATP + (R)-Pantothenate -> D-4'-Phosphopantothenate + ADP + H+  (cytosol)
   Genes: WP_025736768.1 or WP_025738416.1

60. Phosphopantothenate-cysteine ligase (PPNCL2), EC 6.3.2.5
   D-4'-Phosphopantothenate + CTP + L-Cysteine -> N-((R)-4-Phosphopantothenoyl)-L-cysteine + CMP + H+ + Diphosphate  (cytosol)
   Genes: WP_025735894.1

61. Phosphopantothenoylcysteine decarboxylase (PPCDC), EC 4.1.1.36
   N-((R)-4-Phosphopantothenoyl)-L-cysteine + H+ -> CO2 + Pantetheine 4'-phosphate  (cytosol)
   Genes: WP_025735894.1

62. Pantetheine-phosphate adenylyltransferase (PTPATi), EC 2.7.7.3
   ATP + H+ + Pantetheine 4'-phosphate -> Dephospho-CoA + Diphosphate  (cytosol)
   Genes: WP_025738274.1

63. Dephospho-CoA kinase (DPCOAK), EC 2.7.1.24
   ATP + Dephospho-CoA -> ADP + CoA + H+  (cytosol)
   Genes: WP_025737601.1

64. L-aspartate oxidase (ASPO5), EC 1.5.99
   L-Aspartate + Fumarate -> H+ + Iminoaspartate + Succinate  (cytosol)
   Genes: WP_025737640.1

65. Quinolinate synthase (QULNS), EC 2.5.1.72
   Dihydroxyacetone phosphate + Iminoaspartate -> 2 H2O + Phosphate + Quinolinate  (cytosol)
   Genes: WP_025737641.1

66. Nicotinate-nucleotide diphosphorylase (carboxylating) (NNDPR), EC 2.4.2.19
   2 H+ + 5-Phospho-alpha-D-ribose 1-diphosphate + Quinolinate -> CO2 + Nicotinate D-ribonucleotide + Diphosphate  (cytosol)
   Genes: WP_025737639.1

67. Biotin synthase (ala-L producing) (BTS2)
   L-Cysteine + Dethiobiotin -> L-Alanine + Biotin + 2 H+  (cytosol)
   Genes: WP_025737646.1

68. Biotin synthase (BTS3r), EC 2.8.1.6
   Dethiobiotin + 2 Sulfur <-> Biotin + Hydrogen sulfide  (cytosol)
   Genes: WP_025737646.1

69. Cobinamide adenyltransferase (CBIAT), EC 2.5.1.17
   ATP + Cobinamide + H+ <-> Adenosyl cobinamide + Inorganic triphosphate  (cytosol)
   Genes: WP_025736222.1

70. Cob(I)alamin adenosyltransferase (CBLAT), EC 2.5.1.17
   ATP + Cob(I)alamin + H+ <-> Adenosylcobalamin + Inorganic triphosphate  (cytosol)
   Genes: WP_025736222.1

71. Cobinamide adenyltransferase (CBIAT_DELETE)
   ATP + Cobinamide + H2O -> Adenosyl cobinamide + Phosphate + Diphosphate  (cytosol)

72. Cob(I)alamin adenosyltransferase (CBLAT_DELETE), EC 2.5.1.17
   ATP + Cob(I)alamin + H2O -> Adenosylcobalamin + Phosphate + Diphosphate  (cytosol)

73. 3,4-Dihydroxy-2-butanone-4-phosphate synthase (DB4PS), EC 4.1.99.12
   D-Ribulose 5-phosphate -> 3,4-dihydroxy-2-butanone 4-phosphate + Formate + H+  (cytosol)

74. Riboflavin synthase (RBFSa), EC 2.5.1.78
   4-(1-D-Ribitylamino)-5-aminouracil + 3,4-dihydroxy-2-butanone 4-phosphate -> 6,7-Dimethyl-8-(1-D-ribityl)lumazine + 2 H2O + Phosphate  (cytosol)
   Genes: WP_025735875.1 and WP_025735879.1

75. Riboflavin synthase (RBFSb), EC 2.5.1.9
   2 6,7-Dimethyl-8-(1-D-ribityl)lumazine -> 4-(1-D-Ribitylamino)-5-aminouracil + Riboflavin  (cytosol)
   Genes: WP_025735875.1 and WP_025735879.1

76. Riboflavin kinase (RBFK), EC 2.7.1.26
   ATP + Riboflavin -> ADP + FMN + H+  (cytosol)
   Genes: WP_025736193.1

77. FMN adenylyltransferase (FMNAT), EC 2.7.7.2
   ATP + FMN + H+ -> FAD + Diphosphate  (cytosol)
   Genes: WP_025736193.1

78. FMN reductase (FMNRx), EC 1.5.1.42
   FMN + H+ + NADH -> Reduced FMN + NAD+  (cytosol)
   Genes: WP_025737479.1

79. Erythrose 4-phosphate dehydrogenase (E4PD), EC 1.2.1.72
   D-Erythrose 4-phosphate + H2O + NAD+ <-> 4-Phospho-D-erythronate + 2 H+ + NADH  (cytosol)

80. Erythronate 4-phosphate (4per) dehydrogenase (PERD), EC 1.1.1.290
   4-Phospho-D-erythronate + NAD+ <-> H+ + NADH + 2-Oxo-3-hydroxy-4-phosphobutanoate  (cytosol)
   Genes: WP_051465338.1

81. GTP cyclohydrolase I (GTPCI), EC 3.5.4.16
   GTP + H2O -> 2-Amino-4-hydroxy-6-(erythro-1,2,3-trihydroxypropyl)dihydropteridine triphosphate + Formate + H+  (cytosol)
   Genes: WP_025736759.1

82. Dihydroneopterin triphosphate pyrophosphatase (DNTPPA), EC 3.6.1.67
   2-Amino-4-hydroxy-6-(erythro-1,2,3-trihydroxypropyl)dihydropteridine triphosphate + H2O -> Dihydroneopterin monophosphate + H+ + Diphosphate  (cytosol)
   Genes: WP_025735737.1

83. Dihydroneopterin monophosphate dephosphorylase (DNMPPA), EC 3.6.1.-
   Dihydroneopterin monophosphate + H2O -> Dihydroneopterin + Phosphate  (cytosol)
   Genes: WP_025735737.1 or WP_084298583.1

84. Dihydroneopterin aldolase reversible (DHNPA2r), EC 4.1.2.25
   Dihydroneopterin <-> 6-hydroxymethyl dihydropterin + Glycolaldehyde  (cytosol)
   Genes: WP_025736761.1

85. 6-hydroxymethyl-dihydropterin pyrophosphokinase (HPPK2), EC 2.7.6.3
   6-hydroxymethyl dihydropterin + ATP -> 6-hydroxymethyl-dihydropterin pyrophosphate + AMP + H+  (cytosol)

86. GTP cyclohydrolase II (25drapp) (GTPCII2), EC 3.5.4.25
   GTP + 3 H2O -> 2,5-Diamino-6-(ribosylamino)-4-(3H)-pyrimidinone 5'-phosphate + Formate + 2 H+ + Diphosphate  (cytosol)

87. Diaminohydroxyphosphoribosylaminopryrimidine deaminase (25drapp) (DHPPDA2), EC 3.5.4.26
   2,5-Diamino-6-(ribosylamino)-4-(3H)-pyrimidinone 5'-phosphate + H+ + H2O -> 5-Amino-6-(5'-phosphoribosylamino)uracil + Ammonium  (cytosol)
   Genes: WP_025735882.1

88. 5-amino-6-(5-phosphoribosylamino)uracil reductase (APRAUR), EC 1.1.1.193
   5-Amino-6-(5'-phosphoribosylamino)uracil + H+ + NADPH -> 5-Amino-6-(5'-phosphoribitylamino)uracil + NADP+  (cytosol)
   Genes: WP_025735532.1

89. Pyrimidine phosphatase (PMDPHT), EC 3.1.3.-
   5-Amino-6-(5'-phosphoribitylamino)uracil + H2O -> 4-(1-D-Ribitylamino)-5-aminouracil + Phosphate  (cytosol)

90. GTP diphosphokinase (GTPDPK), EC 2.7.6.5
   ATP + GTP -> AMP + Guanosine 3'-diphosphate 5'-triphosphate + H+  (cytosol)
   Genes: WP_025735951.1

91. Guanosine 3'-diphosphate 5'-triphosphate 3'-diphosphatase (GDPTPDP), EC 3.1.7.2
   Guanosine 3'-diphosphate 5'-triphosphate + H2O -> GTP + Diphosphate  (cytosol)

92. Hydroxyethylthiazole kinase (HETZK), EC 2.7.1.50
   4-Methyl-5-(2-hydroxyethyl)-thiazole + ATP -> 4-Methyl-5-(2-phosphoethyl)-thiazole + ADP + H+  (cytosol)

93. Hydroxymethylpyrimidine kinase (ATP) (HMPK1), EC 2.7.1.49
   4-Amino-5-hydroxymethyl-2-methylpyrimidine + ATP -> 4-Amino-2-methyl-5-phosphomethylpyrimidine + ADP + H+  (cytosol)
   Genes: WP_025736973.1

94. Phosphomethylpyrimidine kinase (PMPK), EC 2.7.4.7
   4-Amino-2-methyl-5-phosphomethylpyrimidine + ATP -> 2-Methyl-4-amino-5-hydroxymethylpyrimidine diphosphate + ADP  (cytosol)
   Genes: WP_025736973.1

95. 2-Methyl-4-amino-5-hydroxymethylpyrimidine diphosphatase (2MAHMP)
   2-Methyl-4-amino-5-hydroxymethylpyrimidine diphosphate + H2O -> 4-Amino-2-methyl-5-phosphomethylpyrimidine + H+ + Phosphate  (cytosol)
   Genes: WP_025737863.1

96. Isochorismate synthase (ICHORS), EC 5.4.4.2
   Chorismate <-> Isochorismate  (cytosol)
   Genes: WP_025735741.1

97. Isochorismatase (ICHORT), EC 3.3.2.1
   H2O + Isochorismate -> 2,3-Dihydro-2,3-dihydroxybenzoate + Pyruvate  (cytosol)

98. 2,3-dihydro-2,3-dihydroxybenzoate dehydrogenase (DHBD), EC 1.3.1.28
   2,3-Dihydro-2,3-dihydroxybenzoate + NAD+ <-> 2,3-Dihydroxybenzoate + H+ + NADH  (cytosol)
   Genes: WP_025735585.1 or WP_025736882.1 or WP_025738201.1

99. 2,3-dihydroxybenzoate adenylate synthase (DHBSr), EC 2.7.7.58
   2,3-Dihydroxybenzoate + ATP -> (2,3-Dihydroxybenzoyl)adenylate + Diphosphate  (cytosol)

100. Enterochelin synthase (ENTCS)
   3 (2,3-Dihydroxybenzoyl)adenylate + 3 L-seryl-AMP -> 6 AMP + Enterochelin + 9 H+  (cytosol)
   Genes: WP_025735740.1

101. 3-methyl-2-oxobutanoate hydroxymethyltransferase (MOHMT), EC 2.1.2.11
   3-Methyl-2-oxobutanoate + H2O + 5,10-Methylenetetrahydrofolate -> 2-Dehydropantoate + 5,6,7,8-Tetrahydrofolate  (cytosol)
   Genes: WP_025735080.1

102. 2-dehydropantoate 2-reductase (DPR), EC 1.1.1.169
   2-Dehydropantoate + H+ + NADPH -> NADP+ + (R)-Pantoate  (cytosol)
   Genes: WP_025737283.1

103. NAD diphosphatase (NADDP), EC 3.6.1.9
   H2O + NAD+ -> AMP + 2 H+ + NMN  (cytosol)
   Genes: WP_025735725.1 or WP_025738322.1

104. Nicotinamide-nucleotide adenylyltransferase (NMNAT), EC 2.7.7.18
   ATP + H+ + NMN -> NAD+ + Diphosphate  (cytosol)

105. NAD kinase (NADK), EC 2.7.1.23
   ATP + NAD+ -> ADP + H+ + NADP+  (cytosol)
   Genes: WP_025734912.1

106. NAD nucleosidase (NADN), EC 3.5.1.-
   H2O + NAD+ -> ADPribose + H+ + Nicotinamide  (cytosol)

107. Nicotinamidase (NNAM), EC 3.5.1.19
   H2O + Nicotinamide -> Nicotinate + Ammonium  (cytosol)
   Genes: WP_025736096.1 or WP_036467555.1 or WP_051465320.1

108. Nicotinic acid mononucleotide pyrophosphorylase (NAMNPP), EC 6.3.4.21
   ATP + H2O + Nicotinate + 5-Phospho-alpha-D-ribose 1-diphosphate -> ADP + Nicotinate D-ribonucleotide + Phosphate + Diphosphate  (cytosol)
   Genes: WP_025735190.1

109. Ribosylnicotinamide kinase (RNMK), EC 2.7.1.22
   ATP + N Ribosylnicotinamide C11H15N2O5 -> ADP + H+ + NMN  (cytosol)
   Genes: WP_025735890.1

110. (L-seryl)adenylate synthase (SERASr)
   ATP + H+ + L-Serine <-> Diphosphate + L-seryl-AMP  (cytosol)
   Genes: WP_025736412.1

Genes: WP_025737863.1, WP_025735154.1, WP_025735925.1, WP_036468594.1, WP_025738164.1, WP_025738237.1, WP_025735532.1, WP_025736767.1, WP_025737640.1, WP_025737646.1, WP_025736222.1, WP_036468720.1, WP_025736049.1, WP_025735585.1, WP_025736882.1, WP_025738201.1, WP_025736171.1, WP_025737246.1, WP_025738095.1, WP_025736761.1, WP_025735882.1, WP_025736760.1, WP_084298617.1, WP_025735389.1, WP_025736022.1, WP_025737602.1, WP_025735737.1, WP_084298583.1, WP_025737601.1, WP_025737283.1, WP_084298679.1, WP_025735521.1, WP_025735740.1, WP_025735818.1, WP_025736193.1, WP_025737479.1, WP_025738088.1, WP_025736381.1, WP_025738074.1, WP_025738413.1, WP_025735437.1, WP_025736759.1, WP_025735951.1, WP_025738075.1, WP_025736973.1, WP_025735741.1, WP_084298678.1, WP_025736786.1, WP_025736785.1, WP_025735080.1, WP_025735725.1, WP_025738322.1, WP_025734912.1, WP_025735190.1, WP_025736096.1, WP_036467555.1, WP_051465320.1, WP_025737639.1, WP_025734994.1, WP_025738109.1, WP_036468645.1, WP_084298711.1, WP_025738115.1, WP_025736766.1, WP_036467888.1, WP_025737817.1, WP_051465338.1, WP_025736768.1, WP_025738416.1, WP_084298831.1, WP_025735894.1, WP_025735526.1, WP_025738274.1, WP_025737641.1, WP_025735875.1, WP_025735879.1, WP_025735890.1, WP_025736412.1, WP_025736220.1, WP_025737358.1, WP_084298833.1, WP_025738112.1, WP_025736965.1, WP_025736967.1, WP_051465336.1, WP_025736964.1, WP_036468633.1, WP_025735525.1